DTTP biosynthesis in Microbacterium ulmi

Class: Pyrimidine metabolism. Proteins placed by automatic annotation (unreviewed entries).

Member: thymidylate synthase (FAD) (EC 2.1.1.148). Genes: thyX (HLA99_09895, A0A7Y2M0B4)
  dUMP + (6R)-5,10-methylene-5,6,7,8-tetrahydrofolate + NADPH + H(+) = dTMP + (6S)-5,6,7,8-tetrahydrofolate + NADP(+) [RHEA:29043]
